A KEGG organism pathway
Organism: Flavobacterium columnare (Prokaryotes > Bacteria > Bacteroidota > Flavobacterium)
The steps and any description are KEGG's general ones. This genome's genes are matched to them by orthology.

## Reactions
- di-trans,poly-cis-Undecaprenyl diphosphate => di-trans,poly-cis-Undecaprenyl phosphate. di-trans,poly-cis-Undecaprenyl diphosphate + H2O <=> di-trans,poly-cis-Undecaprenyl phosphate + Orthophosphate (R05627, EC 3.6.1.27). Catalysed by undecaprenyl-diphosphatase: FCOL_08920; undecaprenyl-diphosphatase: FCOL_03365.

This pathway is Teichoic acid biosynthesis - Flavobacterium columnare.
KEGG pathway fco00552
Class: Metabolism > Glycan biosynthesis and metabolism
